Glycine and Serine Metabolism in Terriglobus saanensis SP1PR4
Subsystem of EMBL GEMs Terriglobus saanensis SP1PR4, a genome-scale metabolic model of Terriglobus saanensis SP1PR4. It holds 9 reactions and 11 genes.
The model file names no subsystems; reactions are grouped by the subsystem or pathway that their identifiers have in BiGG, VMH, KEGG or MetaCyc, so a group may be only a fragment of its pathway.

reaction | equation | compartment | EC | gene rule | PMID
DSERDHr: D-serine dehydrogenase | NADP+ + D-Serine <=> 2-Aminomalonate semialdehyde + H+ + NADPH | cytosol | - | WP_013567404.1 | -
LSERDHr: L-serine dehydrogenase | NADP+ + L-Serine <=> 2-Aminomalonate semialdehyde + H+ + NADPH | cytosol | 1.1.1.276 | WP_013567404.1 or WP_013570612.1 | -
GHMT2r: Glycine hydroxymethyltransferase, reversible | L-Serine + 5,6,7,8-Tetrahydrofolate <=> Glycine + H2O + 5,10-Methylenetetrahydrofolate | cytosol | 2.1.2.1 | WP_013570548.1 | -
GLYAT: Glycine C-acetyltransferase | Acetyl-CoA + Glycine <=> L-2-Amino-3-oxobutanoate + CoA | cytosol | 2.3.1.37 | WP_013567292.1 | -
GLYCK2: Glycerate kinase | ATP + (R)-Glycerate => D-Glycerate 2-phosphate + ADP + H+ | cytosol | 2.7.1.31 | WP_083811897.1 | -
PGCD: Phosphoglycerate dehydrogenase | 3-Phospho-D-glycerate + NAD+ => 3-Phosphohydroxypyruvate + H+ + NADH | cytosol | 1.1.1.95 | WP_013567114.1 or WP_013570641.1 | -
PSERT: Phosphoserine transaminase | 3-Phosphohydroxypyruvate + L-Glutamate => 2-Oxoglutarate + O-Phospho-L-serine | cytosol | 2.6.1.52 | WP_041585840.1 | -
SERD_L: L-serine deaminase | L-Serine => Ammonium + Pyruvate | cytosol | 4.3.1.19 | WP_013567364.1 or WP_013570337.1 | -
THRD: L-threonine dehydrogenase | NAD+ + L-Threonine => L-2-Amino-3-oxobutanoate + H+ + NADH | cytosol | 1.1.1.103 | WP_013567291.1 | -

Genes: WP_013567404.1, WP_013570548.1, WP_013567292.1, WP_083811897.1, WP_013570612.1, WP_013567114.1, WP_013570641.1, WP_041585840.1, WP_013567364.1, WP_013570337.1, WP_013567291.1